Organism: Moraxella catarrhalis BBH18, genome GCF_000092265.1 (Gammaproteobacteria); 4 of 6 orthologous groups of one pathway present.

- GdhA, Glutamate dehydrogenase (COG0334; EC 1.4.1.2;EC 1.4.1.4): MCR_RS02065 (WP_013107746.1, 446 aa)
  L-glutamate + NAD(+) + H2O = 2-oxoglutarate + NH4(+) + NADH + H(+); L-glutamate + NADP(+) + H2O = 2-oxoglutarate + NH4(+) + NADPH + H(+)
- GlnA, Glutamine synthetase (COG0174; EC 6.3.1.2): MCR_RS04930 (WP_003657911.1, 469 aa)
  L-glutamate + NH4(+) + ATP = L-glutamine + ADP + phosphate + H(+)
- GltB2, Glutamate synthase domain 2 (COG0069; EC 1.4.1.13): MCR_RS00575 (WP_049167114.1, 571 aa)
  2 L-glutamate + NADP(+) = L-glutamine + 2-oxoglutarate + NADPH + H(+)
- GltD, NADPH-dependent glutamate synthase small chain (COG0493; EC 1.4.1.13): MCR_RS06875 (WP_003657716.1, 716 aa)
  2 L-glutamate + NADP(+) = L-glutamine + 2-oxoglutarate + NADPH + H(+)
Not found in this genome: GltB1 (COG0067), GltB3 (COG0070)

Pathway or system: Glutamine biosynthesis.
